Carnitine biosynthesis in Tortispora caseinolytica NRRL Y-17796

Class: Amine and polyamine biosynthesis. Proteins placed by automatic annotation (unreviewed entries).

Member: trimethyllysine dioxygenase (EC 1.14.11.8). Genes: CANCADRAFT_58250 (A0A1E4TBZ4)
  N(6),N(6),N(6)-trimethyl-L-lysine + 2-oxoglutarate + O2 = (3S)-3-hydroxy-N(6),N(6),N(6)-trimethyl-L-lysine + succinate + CO2 [RHEA:14181]
